AGORA2 Streptococcus agalactiae ERR2221173: Glutamate metabolism
Organism: Streptococcus agalactiae ERR2221173
4 reactions and 3 genes.

1. glutamate racemase (GLUR), EC 5.1.1.3
   D-Glutamate <-> L-glutamate  (cytosol)
   Genes: ERR2221173.contigs.RAST.CDS.1851

2. Glutamine Synthetase (GLNS), EC 6.3.1.2
   ATP + L-glutamate + Ammonium -> ADP + L-glutamine + H+ + phosphate  (cytosol)
   Genes: ERR2221173.contigs.RAST.CDS.1299

3. glutamate dehydrogenase (NADP) (GLUDy), EC 1.4.1.4
   L-glutamate + H2O + NADP+ <-> 2-Oxoglutarate + H+ + NADPH + Ammonium  (cytosol)
   Genes: ERR2221173.contigs.RAST.CDS.2100

4. 1-pyrroline-5-carboxylate dehydrogenase (P5CD), EC 1.5.1.12
   1-Pyrroline-5-carboxylate + 2 H2O + NAD+ -> L-glutamate + H+ + NADH  (cytosol)

Genes: ERR2221173.contigs.RAST.CDS.1299, ERR2221173.contigs.RAST.CDS.2100, ERR2221173.contigs.RAST.CDS.1851